MapMan bin: Lipid metabolism > lipid degradation > phospholipase activities > phospholipase C activities
Species: Oryza brachyantha
Database: MapMan bin assignment (PLAZA 5.0)
Identifier: 5.7.2.3
Parent bin: Lipid metabolism > lipid degradation > phospholipase activities
Child terms with annotated genes: Lipid metabolism > lipid degradation > phospholipase activities > phospholipase C activities > phospholipase C (nPLC) (5)

Lipid metabolism > lipid degradation > phospholipase activities > phospholipase C activities > phospholipase C (nPLC) (5):
LOC102717382, LOC102718912, LOC102721885, OB01G10150, OB03G46570
